A KEGG organism pathway
Organism: Woeseia oceani (Prokaryotes > Bacteria > other Gammaproteobacteria > Woeseia)
Genes are placed on KEGG's reference pathway by orthology. The organism may not use every step.

Reactions
L-Glutamate => L-Glutamyl 5-phosphate. ATP + L-Glutamate <=> ADP + L-Glutamyl 5-phosphate (R00239, EC 2.7.2.11). Catalysed by glutamate 5-kinase: BA177_12005.
L-Glutamyl 5-phosphate => L-Glutamate 5-semialdehyde. L-Glutamate 5-semialdehyde + Orthophosphate + NADP+ <=> L-Glutamyl 5-phosphate + NADPH + H+ (R03313, EC 1.2.1.41). Catalysed by glutamate-5-semialdehyde dehydrogenase: BA177_12000.

This pathway is Carbapenem biosynthesis - Woeseia oceani.
KEGG pathway woc00332
Class: Metabolism > Biosynthesis of other secondary metabolites
